Organism: Erigeron canadensis
Source: MapMan bin assignment (PLAZA 5.0)

Genes assigned to this bin (2):
- ECA238G3491
- ECA246G2144

MapMan bin: RNA processing > organelle machinery > RNA modification > C-to-U RNA editing > PPR-type RNA editing factor activities > RNA editing factor (MEF14)
Identifier: 16.11.3.3.4.12
Parent bin: RNA processing > organelle machinery > RNA modification > C-to-U RNA editing > PPR-type RNA editing factor activities
